A KEGG organism pathway
Organism: Haloarcula salina MBLA0135
Genes are placed on KEGG's reference pathway by orthology. The organism may not use every step.
Only part of this genome's gene assignments is listed here.

Reaction sequence 1 (genes listed for only part of it)
1. Glycine + NAD+ => ADP-5-ethyl-4-methylthiazole-2-carboxylate. Reaction R12026.
2. ADP-5-ethyl-4-methylthiazole-2-carboxylate => 2-(2-Carboxy-4-methylthiazol-5-yl)ethyl phosphate. Reaction R10711.
3. New starting compound: Aminoimidazole ribotide => 4-Amino-2-methyl-5-(phosphooxymethyl)pyrimidine. Reaction R03472.
4. 4-Amino-2-methyl-5-(phosphooxymethyl)pyrimidine => 4-Amino-5-hydroxymethyl-2-methylpyrimidine diphosphate. ATP + 4-Amino-2-methyl-5-(phosphooxymethyl)pyrimidine <=> ADP + 4-Amino-5-hydroxymethyl-2-methylpyrimidine diphosphate (R04509, EC 2.7.4.7). Catalysed by hydroxymethylpyrimidine kinase / phosphomethylpyrimidine kinase / thiamine-phosphate diphosphorylase: thiD (ACOZ4I_16005).
5. 4-Amino-5-hydroxymethyl-2-methylpyrimidine diphosphate + 2-(2-Carboxy-4-methylthiazol-5-yl)ethyl phosphate => Thiamin monophosphate. 4-Amino-5-hydroxymethyl-2-methylpyrimidine diphosphate + 2-(2-Carboxy-4-methylthiazol-5-yl)ethyl phosphate <=> Thiamin monophosphate + Diphosphate + CO2 (R10712, EC 2.5.1.3). Catalysed by hydroxymethylpyrimidine kinase / phosphomethylpyrimidine kinase / thiamine-phosphate diphosphorylase: thiD.
6. Thiamin monophosphate => Thiamin diphosphate. ATP + Thiamin monophosphate <=> ADP + Thiamin diphosphate (R00617, EC 2.7.4.16). Catalysed by thiamine-monophosphate kinase: thiL (ACOZ4I_02060).

Reaction sequence 2 (genes listed for only part of it)
1. 5-(2-Hydroxyethyl)-4-methylthiazole => 4-Methyl-5-(2-phosphooxyethyl)thiazole. Reaction R04448.
2. New starting compound: 4-Amino-5-hydroxymethyl-2-methylpyrimidine => 4-Amino-2-methyl-5-(phosphooxymethyl)pyrimidine. ATP + 4-Amino-5-hydroxymethyl-2-methylpyrimidine <=> ADP + 4-Amino-2-methyl-5-(phosphooxymethyl)pyrimidine (R03471, EC 2.7.1.49). Catalysed by hydroxymethylpyrimidine kinase / phosphomethylpyrimidine kinase / thiamine-phosphate diphosphorylase: thiD.
3. 4-Amino-2-methyl-5-(phosphooxymethyl)pyrimidine => 4-Amino-5-hydroxymethyl-2-methylpyrimidine diphosphate. Reaction R04509 (thiD), as in step 4 of reaction sequence 1.
4. 4-Amino-5-hydroxymethyl-2-methylpyrimidine diphosphate + 4-Methyl-5-(2-phosphooxyethyl)thiazole => Thiamin monophosphate. 4-Amino-5-hydroxymethyl-2-methylpyrimidine diphosphate + 4-Methyl-5-(2-phosphooxyethyl)thiazole <=> Diphosphate + Thiamin monophosphate (R03223, EC 2.5.1.3). Catalysed by hydroxymethylpyrimidine kinase / phosphomethylpyrimidine kinase / thiamine-phosphate diphosphorylase: thiD.

Name of this pathway: Thiamine metabolism - Haloarcula salina MBLA0135
KEGG pathway hsaa00730
Class: Metabolism > Metabolism of cofactors and vitamins

Modules complete in this genome
Thiamine biosynthesis, archaea, AIR (+ NAD+) => TMP/TPP (M00896)
